Pathway: Xylene degradation - Pseudomonas xantholysinigenes
KEGG pathway pxn00622
Organism: Pseudomonas xantholysinigenes (Prokaryotes > Bacteria > other Gammaproteobacteria > Pseudomonas)
Projected from a reference pathway through KEGG orthologs, so not all of it need apply to this organism.
Class: Metabolism > Xenobiotics biodegradation and metabolism

## Reactions
  4-Hydroxy-2-oxopentanoate => Pyruvate + Acetaldehyde. Acetaldehyde + Pyruvate <=> 4-Hydroxy-2-oxopentanoate (R00750, EC 4.1.3.39). Catalysed by 4-hydroxy 2-oxovalerate aldolase: HU772_006950.
  2-Hydroxy-5-methyl-cis,cis-muconate <=> 2-Oxo-5-methyl-cis-muconate (R05389, EC 5.3.2.6). Catalysed by 4-oxalocrotonate tautomerase: HU772_014880.

## Compounds on the reference map, across all species
Pyruvate; Acetyl-CoA; Acetaldehyde; Propanoyl-CoA; Propanal; 2-Hydroxy-2,4-pentadienoate; Toluate; 2,3-Dihydroxytoluene; 4-Hydroxy-2-oxopentanoate; 2-Hydroxy-6-keto-2,4-heptadienoate; p-Cymene; p-Cumic alcohol; 4-Isopropylbenzaldehyde; p-Cumate; cis-2,3-Dihydroxy-2,3-dihydro-p-cumate; 2,3-Dihydroxy-p-cumate; 2-Hydroxy-3-carboxy-6-oxo-7-methylocta-2,4-dienoate; 2-Hydroxy-6-oxo-7-methylocta-2,4-dienoate; 1,6-Dihydroxy-5-methylcyclohexa-2,4-dienecarboxylate; cis-1,2-Dihydroxy-4-methylcyclohexa-3,5-diene-1-carboxylate; 4-Methylcatechol; 1,2-Dihydroxy-6-methylcyclohexa-3,5-dienecarboxylate; p-Xylene; 4-Methylbenzyl alcohol; p-Tolualdehyde; 2-Hydroxy-5-methyl-cis,cis-muconic semialdehyde; 4-Hydroxy-2-oxohexanoic acid; m-Xylene; 3-Methylbenzaldehyde; m-Methylbenzoate; o-Xylene; 2-Methylbenzyl alcohol; 2-Methylbenzaldehyde; o-Toluate; 3-Methylbenzyl alcohol; 2-Hydroxy-5-methyl-cis,cis-muconate; 2-Oxo-5-methyl-cis-muconate; 2-Hydroxy-cis-hex-2,4-dienoate

## Related pathways
  Glycolysis / Gluconeogenesis; Citrate cycle (TCA cycle); Propanoate metabolism
